# Vancomycin resistance - Clostridium caseinilyticum
KEGG pathway ccak01502
Organism: Clostridium caseinilyticum (Prokaryotes > Bacteria > Clostridia > Clostridium)
Genes are placed on KEGG's reference pathway by orthology. The organism may not use every step.
Only part of this genome's gene assignments is listed here.
Class: Human Diseases > Drug resistance: antimicrobial

Vancomycin (VCM) is a glycopeptide antibiotic agent that inhibits the synthesis of peptidolgycan in the production of bacterial cell walls. It is active in most Gram-positive bacteria and acts by binding to the D-Ala-D-Ala C-terminus of pentapeptide, thus blocking the addition of subunits to the peptidoglycan backbone. The resistance to VCM was first described among enterococci in the late 1980s in Europe. Subsequently, vancomycin-resistant enteococci (VRE) have been observed in many countries. The genes encoding resistance are carried on plasmids that can tranfer themselves from cell to cell and on tranponsons that can jump from plamids to the chromosome. Up to now, at least six resistance operon types are characterized, namely VanA, VanB, VanC, VanD, VanE and VanG. The VanA and VanB operons are detected on plasmids or in the chromosome, whereas the rest are found in the chromosome. In addition, Streptomyces, which is non-pathogenic, non-glycopeptide-producing actinomycete, also shows high-level resistance to VCM. In Streptomyces, novel genes (vanK and vanJ) are characterized with no counterparts found in the resistance clusters of pathogenic bacteria. The expression of vancomycin resistance pathway is induced by the VanS-VanR two component system, and D-Ala-D-Lac or D-Ala-D-Ser dipsipeptides are formed in place of D-Ala-D-Ala dipeptide. Thus, VCM cannot bind to pentadepsipeptide[D-Lac] or pentadepsipeptide[D-Ser]. The D-Ala-D-Lac variation shows high levels of resistance to VCM, especially in VanA type, wheras the D-Ala-D-Ser variation shows low levels of resistance. The modified pepidoglycan can interact with cross-linking enzymes (PBPs), thus cell wall is successfully formed.

## Interactions and regulation (reference wiring, genes placed by orthology)
Vancomycin is linked to ACFLKC_08660 [vanSB] (relation type not given).

## Genes
mraY (ACFLKC_04105): phospho-N-acetylmuramoyl-pentapeptide-transferase [K01000; EC 2.7.8.13]
mraY (ACFLKC_06790): phospho-N-acetylmuramoyl-pentapeptide-transferase [K01000; EC 2.7.8.13]
alr (ACFLKC_01240): alanine racemase [K01775; EC 5.1.1.1]
alr (ACFLKC_16360): alanine racemase [K01775; EC 5.1.1.1]
murF (ACFLKC_06785): UDP-N-acetylmuramoyl-tripeptide--D-alanyl-D-alanine ligase [K01929; EC 6.3.2.10]
ACFLKC_04865: D-alanyl-D-alanine carboxypeptidase family protein [K07260; EC 3.4.17.14]
ACFLKC_08660: sensor histidine kinase [K18345; EC 2.7.13.3]
